RBM38
Organism: Homo sapiens
Modification: phosphorylation
Evidence: text mining, prediction, high-throughput screens or automatic expansion of pathway diagrams; not curated as such by hand; the effect may be indirect
Protein name: RNA-binding protein 38

Proteins and sites reported downstream:
RBM38: Ser195 [REACH; PMID 28794999]